Organism: Magnetospirillum fulvum. Proteins placed by automatic annotation (unreviewed entries).

Sub-pathway: (R)-lactate from methylglyoxal
Step 1 of 2: lactoylglutathione lyase (EC 4.4.1.5). Genes: SAMN04244559_00024 (A0A1H6GMS1)
  (R)-S-lactoylglutathione = methylglyoxal + glutathione [RHEA:19069]
Step 2 of 2: hydroxyacylglutathione hydrolase (EC 3.1.2.6). Genes: gloB (SAMN04244559_02816, A0A1H6J231)
  an S-(2-hydroxyacyl)glutathione + H2O = a 2-hydroxy carboxylate + glutathione + H(+) [RHEA:21864]

Not placed at a step:
Other members. Genes: SAMN04244559_02687 (A0A1H6IPN3)

Pathway: methylglyoxal degradation (secondary metabolite metabolism) in Magnetospirillum fulvum.
